Prephenate biosynthesis in Enterocloster bolteae 90A9

Class: Metabolic intermediate biosynthesis. Proteins placed by automatic annotation (unreviewed entries).

Sub-pathway: prephenate from chorismate
Step 1 of 1: chorismate mutase (EC 5.4.99.5); prephenate dehydratase (EC 4.2.1.51). Genes: HMPREF1085_03802 (R0A7W6)
  chorismate = prephenate [RHEA:13897]
  prephenate + H(+) = 3-phenylpyruvate + CO2 + H2O [RHEA:21648]
